Organism: Manihot esculenta
Source: MapMan bin assignment (MapMan store resource 540)

Genes assigned to this bin (29):
LOC110599779, LOC110600160, LOC110601374, LOC110601937, LOC110602134, LOC110603563, LOC110606564, LOC110607114, LOC110608568, LOC110608631, LOC110609327, LOC110609991, LOC110610442, LOC110611260, LOC110613804, LOC110617552, LOC110620152, LOC110621015, LOC110621059, LOC110621384, LOC110622713, LOC110622829, LOC110624151, LOC110626405, LOC110626456,
LOC110628256, LOC110629121, LOC110629778, manes.09g041800

MapMan bin: Protein modification > phosphorylation > CAMK protein kinase superfamily > protein kinase (CDPK)
Identifier: 18.4.5.4
Parent bin: Protein modification > phosphorylation > CAMK protein kinase superfamily
